Organism: Acidithiobacillus ferridurans. Proteins placed by automatic annotation (unreviewed entries).

Sub-pathway: sulfite from sulfate
Step 1 of 3: sulfate adenylyltransferase (EC 2.7.7.4); adenylyl-sulfate kinase (EC 2.7.1.25). Genes: cysC (AFERRID_17670, A0A2Z6IJA5)
  sulfate + ATP + H(+) = adenosine 5'-phosphosulfate + diphosphate [RHEA:18133]
  adenosine 5'-phosphosulfate + ATP = 3'-phosphoadenylyl sulfate + ADP + H(+) [RHEA:24152]

Sub-pathway: hydrogen sulfide from sulfite (NADPH route)
Step 1 of 1: assimilatory sulfite reductase (NADPH) (EC 1.8.1.2). Genes: cysI (AFERRID_14120, A0A2Z6IKT6), AFERRID_14110 (A0A2Z6IMS9)
  hydrogen sulfide + 3 NADP(+) + 3 H2O = sulfite + 3 NADPH + 4 H(+) [RHEA:13801]

Pathway: hydrogen sulfide biosynthesis (sulfur metabolism) in Acidithiobacillus ferridurans.
